Vibrio cyclitrophicus 10N.286.45.B7

Carbohydrate-active enzymes of this genome, by CAZy family (locus or protein name [GenBank protein]).
Taxonomy ID: 47951
Lineage: cellular organisms; Bacteria; Pseudomonadati; Pseudomonadota; Gammaproteobacteria; Vibrionales; Vibrionaceae; Vibrio
Glycoside Hydrolases (GH) in 37 proteins; GlycosylTransferases (GT) in 30 proteins; Polysaccharide Lyases (PL) in 10 proteins; Carbohydrate Esterases (CE) in 3 proteins; Auxiliary Activitys (AA) in 1 proteins; Carbohydrate-Binding Modules (CBM) in 16 proteins

GH1 (2): BCU28_18320 [XNH65717.1]; BCU28_17055 [XNH65477.1]
GH2 (1): BCU28_13490 [XNH62635.1]
GH3 (1): BCU28_04055 (NagZ) [XNH63772.1]
GH9 (1): BCU28_13965 [XNH62727.1]
GH13 (5): BCU28_16755 [XNH65418.1]; BCU28_23235 [XNH65278.1]; BCU28_22720 [XNH65180.1]; BCU28_00665 [XNH63186.1]; BCU28_13210 (TreC) [XNH62584.1]
GH18+CBM5 (1): BCU28_18135 [XNH65683.1]
GH18+CBM5+CBM73 (1): BCU28_08450 [XNH61694.1]
GH20 (2): BCU28_13975 [XNH62729.1]; BCU28_05230 [XNH63971.1]
GH23 (4): BCU28_14680 (MltC) [XNH62854.1]; BCU28_04115 [XNH63784.1]; BCU28_04730 (MltF) [XNH63895.1]; BCU28_04085 (SltY) [XNH63778.1]
GH23+CBM50+CBM50+CBM50 (1): BCU28_12985 [XNH62540.1]
GH32 (1): BCU28_18645 [XNH65781.1]
GH36 (1): BCU28_13525 [XNH62642.1]
GH38 (1): BCU28_21830 (MngB) [XNH65018.1]
GH73 (1): BCU28_05445 (FlgJ) [XNH64012.1]
GH77 (1): BCU28_16650 (MalQ) [XNH65400.1]
GH94 (2): BCU28_18330 [XNH65719.1]; BCU28_13980 [XNH62730.1]
GH102 (1): BCU28_04815 (MltA) [XNH63909.1]
GH103 (1): BCU28_12305 [XNH62407.1]
GH116 (1): BCU28_18340 [XNH65721.1]
GHnc (2): BCU28_14215 [XNH62775.1]; BCU28_09265 [XNH61846.1]
GT1 (2): BCU28_01980 (PssE) (fragment) [XNH63424.1]; BCU28_03360 [XNH63639.1]
GT2 (8): BCU28_10895 [XNH62153.1]; BCU28_07315 [XNH64362.1]; BCU28_01820 [XNH63395.1]; BCU28_01995 [XNH63427.1]; BCU28_05305 [XNH63986.1]; BCU28_01625 [XNH63357.1]; BCU28_06290 [XNH64164.1]; BCU28_13550 [XNH62647.1]
GT4 (6): BCU28_01965 [XNH63421.1]; BCU28_01630 [XNH63358.1]; BCU28_01990 [XNH63426.1]; BCU28_06285 [XNH64163.1]; BCU28_01825 [XNH63396.1]; BCU28_01765 [XNH63384.1]
GT5 (1): BCU28_11170 (GlgA) [XNH62204.1]
GT9 (1): BCU28_01605 [XNH63353.1]
GT19 (1): BCU28_13030 (LpxB) [XNH62549.1]
GT28 (1): BCU28_03685 (MurG) [XNH63700.1]
GT30 (1): BCU28_01615 (WaaA) [XNH63355.1]
GT35 (1): BCU28_16655 [XNH65401.1]
GT51 (2): BCU28_14030 (MrcB) [XNH62740.1]; BCU28_15540 [XNH62996.1]
GT119 (2): BCU28_04970 (RodA) [XNH63939.1]; BCU28_03680 (FtsW) [XNH63699.1]
GT121 (1): BCU28_01680 [XNH63368.1]
GTnc (3): BCU28_21450 [XNH64956.1]; BCU28_01665 (PseG) [XNH63365.1]; BCU28_01955 [XNH63419.1]
PL6 (1): BCU28_09890 [XNH61964.1]
PL7 (3): BCU28_09945 [XNH61975.1]; BCU28_04670 [XNH63884.1]; BCU28_21855 [XNH65022.1]
PL7+PL7 (1): BCU28_09965 [XNH61979.1]
PL15 (1): BCU28_09980 [XNH61981.1]
PL17 (3): BCU28_16280 [XNH65332.1]; BCU28_10040 [XNH61993.1]; BCU28_10045 [XNH61994.1]
CE4 (1): BCU28_18490 (PuuE) [XNH65751.1]
CE9 (1): BCU28_12525 (NagA) [XNH62451.1]
CE11 (1): BCU28_03710 (LpxC) [XNH63705.1]
AA10+CBM5 (1): BCU28_08170 [XNH64575.1]
CBM4+GH9 (1): BCU28_22270 [XNH65097.1]
CBM5+GH18+CBM5 (1): BCU28_22155 [XNH65079.1]
CBM5+GH19 (1): BCU28_04520 [XNH63857.1]
CBM32+PL7 (1): BCU28_09960 [XNH61978.1]
CBM41+CBM48+GH13 (1): BCU28_16760 (PulA) [XNH66004.1]
CBM48+GH13 (2): BCU28_16645 (GlgB) [XNH65399.1]; BCU28_16775 (GlgX) [XNH65421.1]
CBM50 (2): BCU28_14340 (NlpD) [XNH62789.1]; BCU28_00965 [XNH63244.1]
CBM50+CBM50+CBM50 (1): BCU28_02810 [XNH63537.1]